Glycosylphosphatidylinositol-anchor biosynthesis in Pseudofrankia asymbiotica

Class: Glycolipid biosynthesis. Proteins placed by automatic annotation (unreviewed entries).

Other members. Genes: BL253_03170 (A0A1V2IID1)
